MapMan bin: Solute transport > carrier-mediated transport > phosphate transporter (PHT2)
Species: Salvia bowleyana
Database: MapMan bin assignment (PLAZA 5.0)
Identifier: 24.2.17
Parent bin: Solute transport > carrier-mediated transport

Genes assigned to this bin (1):
- SalBow2G2862
